Organism: Youhaiella tibetensis fig4, genome GCF_008000755.1 (Alphaproteobacteria); 4 of 6 orthologous groups of one pathway present.

- PpsA, Phosphoenolpyruvate synthase/pyruvate phosphate dikinase (COG0574; EC 2.7.9.1;EC 2.7.9.2): FNA67_RS05470 (WP_147655328.1, 755 aa), FNA67_RS12310 (WP_147656222.1, 797 aa)
- PckA, Phosphoenolpyruvate carboxykinase, ATP-dependent (COG1866; EC 4.1.1.49): FNA67_RS01485 (WP_147654815.1, 529 aa)
- Fbp, Fructose-1,6-bisphosphatase (COG0158; EC 3.1.3.11): FNA67_RS07055 (WP_147655524.1, 348 aa)
- SuhB, Archaeal fructose-1,6-bisphosphatase (COG0483; EC 3.1.3.11): FNA67_RS04845 (WP_147655252.1, 282 aa), FNA67_RS05015 (WP_147655276.1, 287 aa), FNA67_RS05025 (WP_147655278.1, 271 aa), FNA67_RS12720 (WP_244616684.1, 259 aa), FNA67_RS13910 (WP_147656395.1, 273 aa), FNA67_RS18055 (WP_049706460.1, 264 aa), FNA67_RS18350 (WP_147657460.1, 274 aa)
Not found in this genome: PckG (COG1274), FbpC (COG3855)

Pathway or system: Gluconeogenesis.
